Organism: Bailinhaonella thermotolerans. Proteins placed by automatic annotation (unreviewed entries).

Member: molybdopterin molybdotransferase (EC 2.10.1.1). Genes: D5H75_10525 (A0A3A4BFJ3)
  adenylyl-molybdopterin + molybdate = Mo-molybdopterin + AMP + H(+) [RHEA:35047]
Member: GTP 3',8-cyclase (EC 4.1.99.22). Genes: moaA (D5H75_04690, A0A3A4BWV1)
  GTP + AH2 + S-adenosyl-L-methionine = (8S)-3',8-cyclo-7,8-dihydroguanosine 5'-triphosphate + 5'-deoxyadenosine + L-methionine + A + H(+) [RHEA:49576]
Member: cyclic pyranopterin monophosphate synthase (EC 4.6.1.17). Genes: moaC (D5H75_10520, A0A3A4B5A0)
  (8S)-3',8-cyclo-7,8-dihydroguanosine 5'-triphosphate = cyclic pyranopterin phosphate + diphosphate [RHEA:49580]
Other members. Genes: D5H75_10515 (A0A3A4ATE3)

Pathway: molybdopterin biosynthesis (cofactor biosynthesis) in Bailinhaonella thermotolerans.
